Tetrahydrofolate interconversion in Brevundimonas halotolerans

Class: One-carbon metabolism. Proteins placed by automatic annotation (unreviewed entries).

Member: glycine hydroxymethyltransferase (EC 2.1.2.1); D-alanine 2-hydroxymethyltransferase (EC 2.1.2.7). Genes: glyA (FHS65_000191, A0A7W9A1G2)
  (6R)-5,10-methylene-5,6,7,8-tetrahydrofolate + glycine + H2O = (6S)-5,6,7,8-tetrahydrofolate + L-serine [RHEA:15481]
  (6R)-5,10-methylene-5,6,7,8-tetrahydrofolate + D-alanine + H2O = 2-methylserine + (6S)-5,6,7,8-tetrahydrofolate [RHEA:10064]
Member: methylenetetrahydrofolate reductase (NADH) (EC 1.5.1.54); methylenetetrahydrofolate reductase [NAD(P)H] (EC 1.5.1.20). Genes: FHS65_002206 (A0A7W9A4Z7)
  (6S)-5-methyl-5,6,7,8-tetrahydrofolate + NAD(+) = (6R)-5,10-methylene-5,6,7,8-tetrahydrofolate + NADH + H(+) [RHEA:19821]
Member: methenyltetrahydrofolate cyclohydrolase (EC 3.5.4.9); methylenetetrahydrofolate dehydrogenase (NADP(+)) (EC 1.5.1.5). Genes: folD (FHS65_000013, A0A7W9A189)
  (6R)-5,10-methenyltetrahydrofolate + H2O = (6R)-10-formyltetrahydrofolate + H(+) [RHEA:23700]
  (6R)-5,10-methylene-5,6,7,8-tetrahydrofolate + NADP(+) = (6R)-5,10-methenyltetrahydrofolate + NADPH [RHEA:22812]
